Chromatin organisation > post-translational histone modification > histone deacetylation > HD1 histone deacetylase family > class-II histone deacetylase
Elaeis guineensis, MapMan bin assignment (PLAZA 5.0)

Identifier: 12.3.2.1.2
Parent bin: Chromatin organisation > post-translational histone modification > histone deacetylation > HD1 histone deacetylase family

Genes assigned to this bin (6):
p5.00_sc00011_p0021, p5.00_sc00113_p0071, p5.00_sc00113_p0068, p5.00_sc00045_p0096, p5.00_sc00222_p0004, p5.00_sc00043_p0018
